Lipoprotein biosynthesis (diacylglyceryl transfer) in Sphingopyxis witflariensis

Class: Protein modification. Proteins placed by automatic annotation (unreviewed entries).

Member: phosphatidylglycerol--prolipoprotein diacylglyceryl transferase (EC 2.5.1.145). Genes: lgt (CDQ91_18510, A0A246JGR6)
  L-cysteinyl-[prolipoprotein] + a 1,2-diacyl-sn-glycero-3-phospho-(1'-sn-glycerol) = an S-1,2-diacyl-sn-glyceryl-L-cysteinyl-[prolipoprotein] + sn-glycerol 1-phosphate + H(+) [RHEA:56712]
